L-proline degradation into L-glutamate in Mucilaginibacter polytrichastri

Class: Amino-acid degradation. Proteins placed by automatic annotation (unreviewed entries).

Sub-pathway: L-glutamate from L-proline
Step 2 of 2: L-glutamate gamma-semialdehyde dehydrogenase (EC 1.2.1.88). Genes: RG47T_0169 (A0A1Q5ZSJ4)
  L-glutamate 5-semialdehyde + NAD(+) + H2O = L-glutamate + NADH + 2 H(+) [RHEA:30235]
